Organism: Oryza meyeriana var. granulata

Inferred computationally, by protein orthology, from the curated rice pathway; names of forms and residue numbers follow that pathway's proteins.

Steps, following the curated links (steps without a link are placed after those that make their inputs):

1. Tyrosine aminotransferase
Reaction: L-Tyr + 2OG → L-Glu + HPP
Takes place in: cytosol
Catalysed by: Homologues of aminotransferase / tyrosine transaminase, L-tyrosine:2-oxoglutarate transaminase activity (EC 2.6.1.5)
Where:
  L-Tyr = L-tyrosine zwitterion
  2OG = 2-oxoglutarate(2-)
  L-Glu = L-glutamate(1-)
  HPP = 3-(4-hydroxyphenyl)pyruvate
  Homologues of aminotransferase / tyrosine transaminase = any of GrLcomp84347_c0_seq2, GrLcomp90155_c0_seq1, GrLcomp107604_c0_seq3, GrLcomp108091_c0_seq1, GrLcomp107604_c0_seq21, GrLcomp84347_c0_seq1, GrLcomp107604_c0_seq22
Leads to: step 2

2. Conversion of HPP to HGTA
Reaction: HPP + O2 → CO2 + HGTA
Takes place in: cytosol
Catalysed by: GrLcomp95236_c0_seq1, 4-hydroxyphenylpyruvate dioxygenase activity (EC 1.13.11.27)
Where:
  HGTA = homogentisate
Leads to: step 3
Leads on, in another pathway, to: Conversion of HGTA to MPBQ

3. Homogentisate 1,2-dioxygenase
Reaction: O2 + HGTA → 4MAA
Takes place in: cytosol
Catalysed by: Homologues of homogentisate 1,2-dioxygenase, homogentisate 1,2-dioxygenase activity (EC 1.13.11.5)
Where:
  4MAA = 4-maleylacetoacetate
  Homologues of homogentisate 1,2-dioxygenase = any of GrLcomp108716_c0_seq1, GrLcomp109162_c0_seq2, GrLcomp108716_c0_seq4, GrLcomp108716_c0_seq2, GrLcomp108716_c0_seq3, GrLcomp109162_c0_seq6, GrLcomp109162_c0_seq5, GrLcomp109162_c0_seq1
Leads to: step 4

4. Maleylacetoacetate isomerase
Reaction: 4MAA → 4FAA
Takes place in: cytosol
Catalysed by: Homologues of glutathione S-transferase / maleylacetoacetate isomerase, maleylacetoacetate isomerase activity (EC 5.2.1.2)
Where:
  4FAA = 4-fumarylacetoacetate(2-)
  Homologues of glutathione S-transferase / maleylacetoacetate isomerase = any of GrLcomp89043_c0_seq6, GrLcomp89043_c0_seq1, GrLcomp104499_c0_seq7, GrLcomp87318_c0_seq2, GrLcomp89043_c0_seq7, GrLcomp87318_c0_seq18, GrLcomp104499_c0_seq3, GrLcomp87318_c0_seq10, GrLcomp57674_c0_seq1, GrLcomp89043_c0_seq8, GrLcomp87318_c0_seq16, GrLcomp82830_c0_seq3, GrLcomp87318_c0_seq3, GrLcomp87318_c0_seq7, GrLcomp104499_c0_seq5, GrLcomp87318_c0_seq1, GrLcomp82830_c0_seq2, GrLcomp89043_c0_seq9, GrLcomp82032_c0_seq2, GrLcomp87318_c0_seq5, GrLcomp104499_c0_seq8, GrLcomp87318_c0_seq13, GrLcomp89043_c0_seq10, GrLcomp82032_c0_seq3, GrLcomp57545_c0_seq1, GrLcomp89043_c0_seq5, GrLcomp57545_c0_seq2, GrLcomp89043_c0_seq3, GrLcomp57674_c0_seq2, GrLcomp89043_c0_seq2, GrLcomp89043_c0_seq12, GrLcomp87318_c0_seq6, GrLcomp102870_c0_seq2, GrLcomp89043_c0_seq4, GrLcomp89043_c0_seq11, GrLcomp87318_c0_seq12, GrLcomp87318_c0_seq17, GrLcomp87318_c0_seq11, GrLcomp87318_c0_seq4, GrLcomp104499_c0_seq2, GrLcomp104499_c0_seq6, GrLcomp87318_c0_seq8, GrLcomp102870_c0_seq1, GrLcomp87318_c0_seq9, GrLcomp87318_c0_seq14, GrLcomp104499_c0_seq1, GrLcomp87318_c0_seq15, GrLcomp104499_c0_seq4
Leads to: step 5

5. Fumarylacetoacetase
Reaction: H2O + 4FAA → fumarate + ACA
Takes place in: mitochondrion
Catalysed by: Homologues of fumarylacetoacetase, fumarylacetoacetase activity (EC 3.7.1.2)
Where:
  fumarate = fumaric acid
  ACA = acetoacetic acid
  Homologues of fumarylacetoacetase = any of GrLcomp98378_c1_seq2, GrLcomp97955_c0_seq1, GrLcomp98378_c1_seq1

6. Tyrosine aminotransferase
Reaction: L-Tyr [plastid] + 2OG [plastid stroma] → L-Glu [plastid stroma] + p-hydroxyphenylpyruvate [plastid]
Catalysed by: Homologues of transaminase / tyrosine transaminase [plastid], L-tyrosine:2-oxoglutarate transaminase activity (EC 2.6.1.5)
Where:
  p-hydroxyphenylpyruvate = 4-hydroxyphenylpyruvic acid
  Homologues of transaminase / tyrosine transaminase = any of GrLcomp87590_c0_seq1, GrLcomp88227_c0_seq1

Participating genes (69): GrLcomp102870_c0_seq1, GrLcomp102870_c0_seq2, GrLcomp104499_c0_seq1, GrLcomp104499_c0_seq2, GrLcomp104499_c0_seq3, GrLcomp104499_c0_seq4, GrLcomp104499_c0_seq5, GrLcomp104499_c0_seq6, GrLcomp104499_c0_seq7, GrLcomp104499_c0_seq8, GrLcomp107604_c0_seq21, GrLcomp107604_c0_seq22, GrLcomp107604_c0_seq3, GrLcomp108091_c0_seq1, GrLcomp108716_c0_seq1, GrLcomp108716_c0_seq2, GrLcomp108716_c0_seq3, GrLcomp108716_c0_seq4, GrLcomp109162_c0_seq1, GrLcomp109162_c0_seq2, GrLcomp109162_c0_seq5, GrLcomp109162_c0_seq6, GrLcomp57545_c0_seq1, GrLcomp57545_c0_seq2, GrLcomp57674_c0_seq1, GrLcomp57674_c0_seq2, GrLcomp82032_c0_seq2, GrLcomp82032_c0_seq3, GrLcomp82830_c0_seq2, GrLcomp82830_c0_seq3, GrLcomp84347_c0_seq1, GrLcomp84347_c0_seq2, GrLcomp87318_c0_seq1, GrLcomp87318_c0_seq10, GrLcomp87318_c0_seq11, GrLcomp87318_c0_seq12, GrLcomp87318_c0_seq13, GrLcomp87318_c0_seq14, GrLcomp87318_c0_seq15, GrLcomp87318_c0_seq16, GrLcomp87318_c0_seq17, GrLcomp87318_c0_seq18, GrLcomp87318_c0_seq2, GrLcomp87318_c0_seq3, GrLcomp87318_c0_seq4, GrLcomp87318_c0_seq5, GrLcomp87318_c0_seq6, GrLcomp87318_c0_seq7, GrLcomp87318_c0_seq8, GrLcomp87318_c0_seq9, GrLcomp87590_c0_seq1, GrLcomp88227_c0_seq1, GrLcomp89043_c0_seq1, GrLcomp89043_c0_seq10, GrLcomp89043_c0_seq11, GrLcomp89043_c0_seq12, GrLcomp89043_c0_seq2, GrLcomp89043_c0_seq3, GrLcomp89043_c0_seq4, GrLcomp89043_c0_seq5, GrLcomp89043_c0_seq6, GrLcomp89043_c0_seq7, GrLcomp89043_c0_seq8, GrLcomp89043_c0_seq9, GrLcomp90155_c0_seq1, GrLcomp95236_c0_seq1, GrLcomp97955_c0_seq1, GrLcomp98378_c1_seq1, GrLcomp98378_c1_seq2

Pathway: tyrosine degradation I
Plant Reactome R-OGR-1119506

Parent pathway: Amino acid catabolism